Clusters of the STRING functional association network
Organism: Martinezella rhizogenes

Mostly uncharacterized, incl. Bacterial regulatory proteins, tetR family, and Major Facilitator Superfamily: B0909_00150, AQS60860.1, AQS60861.1, AQS61118.1, AQS63110.1, AQS61199.1, AQS61241.1, AQS61242.1, AQS63124.1, AQS61243.1, AQS63129.1, AQS61291.1, AQS61386.1, AQS61387.1, AQS61388.1, AQS61460.1, AQS61461.1, AQS61582.1, AQS61583.1, AQS61886.1, AQS63237.1, AQS62159.1, AQS62265.1, AQS62266.1, AQS63256.1, AQS62374.1, AQS62381.1, AQS62382.1, AQS62383.1, AQS62490.1, AQS62491.1, AQS62492.1, AQS62727.1, AQS62728.1, AQS62844.1, AQS62891.1, AQS63358.1, AQS62922.1, AQS63364.1, AQS62923.1, AQS63008.1, AQS63437.1, AQS63717.1, AQS63826.1, AQS63889.1, AQS63890.1, AQS63891.1, AQS63892.1, AQS65231.1, AQS63950.1, AQS64172.1, AQS64338.1, AQS64339.1, AQS64596.1, AQS65007.1, AQS65366.1, B0909_23640
Mostly uncharacterized, incl. Bacterial regulatory proteins, tetR family, and Glyoxalase/Bleomycin resistance protein/Dioxygenase superfamily: B0909_00150, AQS60860.1, AQS60861.1, AQS61199.1, AQS61241.1, AQS61242.1, AQS63124.1, AQS61243.1, AQS61386.1, AQS61387.1, AQS61388.1, AQS61460.1, AQS61461.1, AQS61582.1, AQS61583.1, AQS61886.1, AQS63237.1, AQS62159.1, AQS62265.1, AQS62266.1, AQS63256.1, AQS62374.1, AQS62381.1, AQS62382.1, AQS62383.1, AQS62490.1, AQS62491.1, AQS62492.1, AQS62727.1, AQS62728.1, AQS62844.1, AQS62922.1, AQS63364.1, AQS62923.1, AQS63008.1, AQS63437.1, AQS63717.1, AQS63889.1, AQS63890.1, AQS63891.1, AQS63892.1, AQS65231.1, AQS63950.1, AQS64172.1, AQS64338.1, AQS64339.1, AQS64596.1
Mixed, incl. Bacterial regulatory proteins, tetR family, and Monooxygenase: AQS61199.1, AQS61241.1, AQS61242.1, AQS63124.1, AQS61243.1, AQS61386.1, AQS61387.1, AQS61388.1, AQS61460.1, AQS61461.1, AQS61886.1, AQS63237.1, AQS62159.1, AQS62265.1, AQS62266.1, AQS63256.1, AQS62490.1, AQS62491.1, AQS62492.1, AQS62844.1, AQS62922.1, AQS63364.1, AQS62923.1, AQS63437.1, AQS63717.1, AQS65231.1, AQS63950.1, AQS64172.1, AQS64338.1, AQS64339.1, AQS64596.1
Mixed, incl. FAD binding, and NAD(P)H-binding: AQS61460.1, AQS61461.1, AQS63237.1, AQS62159.1, AQS62265.1, AQS62266.1, AQS63256.1, AQS62490.1, AQS62491.1, AQS62492.1, AQS62844.1, AQS64172.1, AQS64338.1, AQS64339.1, AQS64596.1
Mixed, incl. NAD(P)H-binding , and FAD-binding domain: AQS62844.1, AQS64172.1, AQS64338.1, AQS64339.1, AQS64596.1
Mixed, incl. Antibiotic biosynthesis monooxygenase, and SnoaL-like domain: AQS61460.1, AQS61461.1, AQS62490.1, AQS62491.1, AQS62492.1
Mixed, incl. Bacterial regulatory proteins, tetR family, and YjgF/YER057c/UK114 family: AQS61199.1, AQS61241.1, AQS61242.1, AQS63124.1, AQS61243.1, AQS61886.1, AQS62922.1, AQS63364.1, AQS62923.1, AQS63437.1, AQS63717.1, AQS65231.1, AQS63950.1
Mixed, incl. YjgF/YER057c/UK114 family, and Bacterial regulatory proteins, tetR family: AQS61199.1, AQS61886.1, AQS63437.1, AQS63717.1, AQS65231.1, AQS63950.1
Primosome, and Four-way junction helicase activity: dnaG, AQS62187.1, dnaA, ruvC, ruvA, ruvB
Mixed, incl. WYL domain, and Glyoxalase/Bleomycin resistance protein/Dioxygenase superfamily: B0909_00150, AQS60860.1, AQS60861.1, AQS61582.1, AQS61583.1, AQS62374.1, AQS62381.1, AQS62382.1, AQS62383.1, AQS62727.1, AQS62728.1, AQS63008.1
Mixed, incl. WYL domain, and Anion channel activity: AQS61582.1, AQS61583.1, AQS62374.1, AQS62381.1, AQS62382.1, AQS62383.1, AQS63008.1
Mixed, incl. Transcription regulator Rrf2-type, conserved site, and Glutathione oxidoreductase activity: B0909_00150, AQS60860.1, AQS60861.1, AQS62727.1, AQS62728.1
Mixed, incl. Sulfur amino acid transmembrane transporter activity, and Cation efflux family: AQS61118.1, AQS63110.1, AQS63129.1, AQS61291.1, AQS62891.1, AQS63358.1, AQS63826.1, AQS65007.1, AQS65366.1, B0909_23640
Mixed, incl. Cation efflux family, and ubiE/COQ5 methyltransferase family: AQS61118.1, AQS63110.1, AQS63826.1, AQS65007.1, AQS65366.1
Sulfur amino acid transmembrane transporter activity, and Helix_turn_helix multiple antibiotic resistance protein: AQS63129.1, AQS61291.1, AQS62891.1, AQS63358.1, B0909_23640
Mixed, incl. Vitamin B6 biosynthetic process, and Monosaccharide binding: PdxY, pdxJ, AQS61345.1, AQS63135.1, AQS61346.1, AQS61480.1, AQS61481.1, pdxH, AQS62476.1, PdxH
Vitamin B6 biosynthetic process: PdxY, pdxJ, pdxH, AQS62476.1, PdxH
Mixed, incl. Monosaccharide binding, and Domain of unknown function (DUF1127): AQS61345.1, AQS63135.1, AQS61346.1, AQS61480.1, AQS61481.1
Mixed, incl. Bacterial regulatory proteins, tetR family, and Bacitracin resistance protein BacA: AQS61079.1, AQS61080.1, AQS61567.1, AQS61730.1, AQS62259.1, AQS62260.1, AQS62531.1, AQS62865.1, AQS62866.1, AQS62972.1, AQS63714.1, AQS64018.1, AQS64019.1, AQS64187.1, AQS64188.1, AQS64193.1, AQS64475.1
Bacterial regulatory proteins, tetR family, and Lipid degradation: AQS61567.1, AQS61730.1, AQS62531.1, AQS62972.1, AQS63714.1, AQS64018.1, AQS64019.1, AQS64187.1, AQS64188.1, AQS64193.1, AQS64475.1
Bacterial regulatory proteins, tetR family, and Arabinose-binding domain of AraC transcription regulator, N-term: AQS61730.1, AQS62972.1, AQS63714.1, AQS64187.1, AQS64188.1, AQS64475.1
Mixed, incl. Bacitracin resistance protein BacA, and Antibiotic biosynthetic process: AQS61079.1, AQS61080.1, AQS62259.1, AQS62260.1, AQS62865.1, AQS62866.1
DNA polymerase activity: AQS61290.1, AQS61862.1, AQS62021.1, B0909_07815, AQS62859.1, dnaX, AQS65004.1, AQS65005.1, dnaE2, AQS65088.1
Mostly uncharacterized, incl. Sporulation, and Glyoxalase/Bleomycin resistance protein/Dioxygenase superfamily: AQS60949.1, AQS60950.1, AQS60965.1, AQS61204.1, AQS61205.1, AQS61354.1, AQS61895.1, AQS61896.1, AQS61975.1, AQS62172.1, AQS62224.1, AQS62230.1, AQS62231.1, B0909_08915, AQS62348.1, AQS62349.1, AQS63272.1, AQS62350.1, AQS62351.1, AQS62352.1, AQS62407.1, AQS63278.1, AQS62437.1, AQS62454.1, PdeM, AQS63335.1, AQS63342.1, B0909_12130, ybaK, AQS62890.1, AQS63531.1, AQS63762.1, AQS63937.1, AQS64025.1, AQS64026.1, AQS64027.1, AQS64028.1, AQS64029.1, AQS64030.1, AQS65258.1, AQS64125.1, AQS64126.1, AQS64538.1, AQS64544.1
Mixed, incl. Sporulation, and HWE histidine kinase: AQS60965.1, AQS61204.1, AQS61205.1, AQS61354.1, AQS61895.1, AQS61896.1, AQS61975.1, AQS62230.1, AQS62231.1, AQS62407.1, AQS63278.1, AQS62454.1, PdeM, AQS63335.1, AQS63342.1, AQS63531.1, AQS63762.1, AQS63937.1, AQS64025.1, AQS64026.1, AQS64027.1, AQS64028.1, AQS64029.1, AQS64030.1, AQS64126.1, AQS64538.1, AQS64544.1
Mixed, incl. Sporulation, and HWE histidine kinase: AQS61204.1, AQS61205.1, AQS61354.1, AQS62230.1, AQS62231.1, AQS62407.1, AQS63278.1, PdeM, AQS63335.1, AQS63342.1, AQS63531.1, AQS63937.1, AQS64025.1, AQS64026.1, AQS64027.1, AQS64028.1, AQS64029.1, AQS64030.1, AQS64126.1, AQS64544.1
Mixed, incl. HWE histidine kinase, and Crp-like helix-turn-helix domain: AQS62230.1, AQS62231.1, AQS63531.1, AQS64026.1, AQS64027.1, AQS64028.1, AQS64029.1, AQS64030.1
DNA polymerase complex: AQS61862.1, AQS62021.1, B0909_07815, AQS62859.1, dnaX
Mixed, incl. DNA ligase activity, and DNA topoisomerase type I (single strand cut, ATP-independent) activity: AQS61204.1, AQS61205.1, AQS62407.1, AQS63278.1, PdeM, AQS63335.1, AQS64126.1, AQS64544.1
Mixed, incl. Coenzyme F420 binding, and Cell pole: AQS60965.1, AQS61896.1, AQS62454.1, AQS63762.1, AQS64538.1
Mixed, incl. Glyoxalase/Bleomycin resistance protein/Dioxygenase superfamily, and Dienelactone hydrolase family: AQS60949.1, AQS60950.1, AQS62172.1, AQS62224.1, B0909_08915, AQS62348.1, AQS62349.1, AQS63272.1, AQS62350.1, AQS62351.1, AQS62352.1, AQS62437.1, B0909_12130, ybaK, AQS62890.1
Xylene degradation, and Dienelactone hydrolase family: AQS60949.1, AQS60950.1, AQS62172.1, AQS62224.1, AQS62350.1, AQS62437.1
Mixed, incl. AI-2E family transporter, and Cytolysis: B0909_08915, AQS62348.1, AQS62349.1, AQS63272.1, AQS62351.1, AQS62352.1
Mostly uncharacterized, incl. Lysyltransferase activity, and Cardiolipin synthase activity: AQS60888.1, AQS60889.1, MprF, AQS60891.1, AQS60919.1, AQS60920.1, AQS63098.1, AQS61059.1, AQS61103.1, AQS61105.1, AQS61106.1, AQS61654.1, AQS61900.1, AQS62150.1, AQS62151.1, AQS64266.1, AQS65275.1, AQS64267.1, AQS64268.1, AQS64540.1, AQS64545.1, AQS65302.1, AQS64546.1, ybgC, AQS64592.1
Mixed, incl. Lysyltransferase activity, and Cardiolipin synthase activity: AQS60888.1, AQS60889.1, MprF, AQS60891.1, AQS60919.1, AQS60920.1, AQS61654.1, AQS61900.1, AQS62150.1, AQS62151.1, AQS64592.1
Cardiolipin synthase activity, and Lysyltransferase activity: AQS60919.1, AQS60920.1, AQS61654.1, AQS62150.1, AQS62151.1
Mixed, incl. NUDIX hydrolase, and Thioesterase domain: AQS63098.1, AQS61059.1, AQS61103.1, AQS61105.1, AQS61106.1, AQS64540.1, AQS64545.1, AQS65302.1, AQS64546.1, ybgC
Mixed, incl. Extensin-like protein C-terminus, and Acetyltransferase (GNAT) domain: AQS63098.1, AQS61059.1, AQS61103.1, AQS61105.1, AQS61106.1
Mixed, incl. NUDIX hydrolase, and Thioesterase domain: AQS64540.1, AQS64545.1, AQS65302.1, AQS64546.1, ybgC
Mostly uncharacterized, incl. Activator of Hsp90 ATPase homolog 1-like protein, and Sigma-70 region 2: AQS60977.1, AQS61123.1, AQS63111.1, AQS61124.1, AQS63132.1, AQS61327.1, AQS61330.1, AQS63133.1, AQS61331.1, AQS61332.1, AQS61333.1, AQS61353.1, AQS61355.1, AQS63201.1, AQS61878.1, AQS62082.1, AQS63229.1, AQS62083.1, AQS63230.1, AQS63266.1, AQS62302.1, AQS62395.1, AQS62396.1, AQS62397.1, AQS62398.1, AQS62399.1, AQS62786.1, AQS63667.1, AQS63705.1, AQS63706.1, AQS63707.1, AQS63945.1, AQS63965.1, AQS63966.1, AQS65235.1, AQS64558.1, AQS64607.1, AQS64608.1, AQS64609.1, AQS64610.1, AQS64655.1, AQS65095.1, ChrA, AQS65138.1, AQS65139.1, AQS65141.1, AQS65142.1, AQS65143.1, AQS65144.1
